One subsystem of EMBL GEMs Pedobacter rhizosphaerae DSM 18610, a genome-scale metabolic model of Pedobacter rhizosphaerae DSM 18610: 3 reactions and 2 genes.
The model file names no subsystems; reactions are grouped by the subsystem or pathway that their identifiers have in BiGG, VMH, KEGG or MetaCyc, so a group may be only a fragment of its pathway.

1. Fatty acid biosynthesis (n-C20:0)
   3 H+ + Malonyl-[acyl-carrier protein] + 2 NADPH + Octadecanoyl-ACP (n-C18:0ACP) => Acyl carrier protein + CO2 + H2O + 2 NADP+ + Eicosanoyl-ACP (n-C20:0)  (cytosol)

2. B-ketoacyl synthetase (octadecanoate), EC 2.3.1.41
   Acetyl-CoA + 23 H+ + 8 Malonyl-CoA + 16 NADPH => 8 CO2 + 9 CoA + 7 H2O + 16 NADP+ + Octadecanoate (n-C18:0)  (cytosol)
   Genes: WP_090879658.1 and WP_090885009.1

3. B-ketoacyl synthetase (n-C16:1)
   Acetyl-CoA + 19 H+ + 7 Malonyl-CoA + 13 NADPH => 7 CO2 + 8 CoA + 6 H2O + Hexadecenoate (n-C16:1) + 13 NADP+  (cytosol)
   Genes: WP_090879658.1 and WP_090885009.1

Subsystem: Fatty acid synthesis